EMBL GEMs Cellulomonas gilvus ATCC 13127: Redox Metabolism
Organism: Cellulomonas gilvus ATCC 13127
6 reactions and 7 genes.
The model file names no subsystems; reactions are grouped by the subsystem or pathway that their identifiers have in BiGG, VMH, KEGG or MetaCyc, so a group may be only a fragment of its pathway.

- Formaldehyde + H2O + NAD+ → Formate + 2 H+ + NADH in the cytosol. Aldehyde dehydrogenase  formaldehyde  NAD (EC 1.2.1.46), encoded by WP_013885010.1.
- ATP + CoA + Formate → AMP + Formyl-CoA + Diphosphate in the cytosol. FORMCOAL, no gene assigned.
- Formyl-CoA + H2O → CoA + Formate + H+ in the cytosol. Formyl coa hydrolase (EC 3.1.2.10), encoded by WP_013884226.1.
- Mycothiol (reduced) + Bimane → 2 H+ + Bimane conjugated mycothiol (mtb) in the cytosol. BMNMSHS, no gene assigned.
- ATP + L-Cysteine + 1D-myo-inositol 2-deoxy-D-glucopyranoside → AMP + 2 H+ + Diphosphate + Cys-1D-myo-inositol 2-deoxy-D-glucopyranoside in the cytosol. Cys-1D-myo-inositol 2-deoxy-D-glucopyranoside synthase, encoded by WP_013883872.1.
- 2 H+ [cytosol] + Menaquinol 8 [cytosol] + 0.5 O2 [cytosol] → H2O [cytosol] + Menaquinone 8 [cytosol] + 2 H+ [extracellular space]. CYTBD2, encoded by WP_013883210.1 and WP_013883211.1 and WP_013883212.1 and WP_013883213.1.